AMP biosynthesis via salvage pathway in Luteimicrobium subarcticum

Class: Purine metabolism. Proteins placed by automatic annotation (unreviewed entries).

Sub-pathway: AMP from ADP
Step 1 of 1: adenylate kinase (EC 2.7.4.3). Genes: adk (CLV34_0750, A0A2M8WVF8)
  AMP + ATP = 2 ADP [RHEA:12973]

Sub-pathway: AMP from adenine
Step 1 of 1: adenine phosphoribosyltransferase (EC 2.4.2.7). Genes: apt (CLV34_2829, A0A2M8W3Z5)
  AMP + diphosphate = 5-phospho-alpha-D-ribose 1-diphosphate + adenine [RHEA:16609]
